# RNA biosynthesis > RNA polymerase II-dependent transcription > transcription initiation > TFIIh basal transcription factor complex > core module > component SSL1

Organism: Capsicum annuum
Source: MapMan bin assignment (PLAZA 5.0)

Genes assigned to this bin (2):
- CAN.G1136.1
- CAN.G219.5

Identifier: 15.3.3.5.1.2
Parent bin: RNA biosynthesis > RNA polymerase II-dependent transcription > transcription initiation > TFIIh basal transcription factor complex > core module
